A KEGG organism pathway
Organism: Myxococcus landrumensis (Prokaryotes > Bacteria > Myxococcota > Myxococcus)
Derived from the reference map by orthology, which does not show that the pathway is active here.
Only part of this genome's gene assignments is listed here.

Genes:
  JY572_01780: myxalamid-type polyketide synthase MxaC [K16417]
  JY572_05115: myxalamid-type polyketide synthase MxaC [K16417]

Name of this pathway: Type I polyketide structures - Myxococcus landrumensis
KEGG pathway mlan01052
Class: Metabolism > Metabolism of terpenoids and polyketides
